Receptor: EPHB1
Organism: Bos taurus

Ligands in cell-cell communication lists:
1. EFNA4: listed by ConnectomeDB2025; inferred from the human pair; PMID 22568954
2. EFNB1: listed by ConnectomeDB2025; inferred from the human pair; PMID 12223469, 15777695, 22568954
3. EFNB2: listed by ConnectomeDB2025; inferred from the human pair; PMID 15777695, 22568954, 8559144
4. EFNB3: listed by ConnectomeDB2025; inferred from the human pair; PMID 22568954, 25100946